MapMan bin: RNA biosynthesis > organelle machinery > RNA polymerase activities > plastid-encoded RNA polymerase (PEP) complex
Species: Prasinoderma coloniale
Database: MapMan bin assignment (PLAZA 5.0)
Identifier: 15.6.1.2
Parent bin: RNA biosynthesis > organelle machinery > RNA polymerase activities
Child terms with annotated genes: RNA biosynthesis > organelle machinery > RNA polymerase activities > plastid-encoded RNA polymerase (PEP) complex > essential co-factor components (2); RNA biosynthesis > organelle machinery > RNA polymerase activities > plastid-encoded RNA polymerase (PEP) complex > regulatory co-factor components (3)

RNA biosynthesis > organelle machinery > RNA polymerase activities > plastid-encoded RNA polymerase (PEP) complex > essential co-factor components (2):
- PRCOL_00002248
- PRCOL_00004653

RNA biosynthesis > organelle machinery > RNA polymerase activities > plastid-encoded RNA polymerase (PEP) complex > regulatory co-factor components (3):
PRCOL_00001944 PRCOL_00004793 PRCOL_00006442
